Organism: Lotus japonicus
Source: MapMan bin assignment (PLAZA 5.0)

Genes assigned to this bin (3):
- Lj1g0014395
- Lj3g0006810
- Lj5g0015488

MapMan bin: External stimuli response > light > UV-A/blue light > cryptochrome-mediated photoperception > cryptochrome-signalling inhibitor (BIC)
Identifier: 26.1.2.1.3
Parent bin: External stimuli response > light > UV-A/blue light > cryptochrome-mediated photoperception
